Lipopolysaccharide biosynthesis in Bradyrhizobium nitroreducens

Class: Bacterial outer membrane biogenesis. Proteins placed by automatic annotation (unreviewed entries).

Member: 3-deoxy-8-phosphooctulonate synthase (EC 2.5.1.55). Genes: kdsA (TSA1_30855, A0A2M6UJ67)
  D-arabinose 5-phosphate + phosphoenolpyruvate + H2O = 3-deoxy-alpha-D-manno-2-octulosonate-8-phosphate + phosphate [RHEA:14053]
